NAD(+) biosynthesis in Falsiroseomonas stagni DSM 19981

Class: Cofactor biosynthesis. Proteins placed by automatic annotation (unreviewed entries).

Sub-pathway: deamido-NAD(+) from nicotinate D-ribonucleotide
Step 1 of 1: nicotinate-nucleotide adenylyltransferase (EC 2.7.7.18). Genes: nadD (SAMN02745775_12042, A0A1I4EZ85)
  nicotinate beta-D-ribonucleotide + ATP + H(+) = deamido-NAD(+) + diphosphate [RHEA:22860]

Sub-pathway: NAD(+) from deamido-NAD(+) (L-Gln route)
Step 1 of 1: NAD(+) synthase (glutamine-hydrolyzing) (EC 6.3.5.1). Genes: nadE (SAMN02745775_1011279, A0A1I3YHV1)
  deamido-NAD(+) + L-glutamine + ATP + H2O = L-glutamate + AMP + diphosphate + NAD(+) + H(+) [RHEA:24384]

Sub-pathway: iminoaspartate from L-aspartate (dehydrogenase route)
Step 1 of 1: aspartate dehydrogenase (EC 1.4.1.21). Genes: nadX (SAMN02745775_11828, A0A1I4EQR7)
  L-aspartate + NADP(+) + H2O = oxaloacetate + NH4(+) + NADPH + H(+) [RHEA:11784]
  L-aspartate + NAD(+) + H2O = oxaloacetate + NH4(+) + NADH + H(+) [RHEA:11788]

Not placed at a step:
Other members. Genes: SAMN02745775_10712 (A0A1I4C9L8)
